MapMan bin: Protein biosynthesis > mRNA quality control > NMD Nonsense-Mediated Decay > SMG1C protein kinase complex > component SMG8
Species: Cenchrus purpureus
Database: MapMan bin assignment (PLAZA 5.0)
Identifier: 17.3.2.2.2
Parent bin: Protein biosynthesis > mRNA quality control > NMD Nonsense-Mediated Decay > SMG1C protein kinase complex

Genes assigned to this bin (2):
- GWHGAORA025862
- GWHGAORA061180
